Polypeptide chain elongation in Caproiciproducens galactitolivorans

Class: Protein biosynthesis. Proteins placed by automatic annotation (unreviewed entries).

Other members. Genes: efp (CAGA_23900, A0A4Z0Y831)
